Pathway: Lysine degradation - Balaenoptera musculus (blue whale)
KEGG pathway bmus00310
Organism: Balaenoptera musculus (blue whale) (Eukaryotes > Animals > Mammals > Artiodactyla)
Genes are placed on KEGG's reference pathway by orthology. The organism may not use every step.
Class: Metabolism > Amino acid metabolism

Lysine degradation, lysine => saccharopine => acetoacetyl-CoA (module M00032, complete in this genome)
Step 1: L-Lysine => N6-(L-1,3-Dicarboxypropyl)-L-lysine. N6-(L-1,3-Dicarboxypropyl)-L-lysine + NADP+ + H2O <=> L-Lysine + 2-Oxoglutarate + NADPH + H+ (R00716, EC 1.5.1.8). Catalysed by alpha-aminoadipic semialdehyde synthase: AASS (118900596).
Step 2: N6-(L-1,3-Dicarboxypropyl)-L-lysine <=> L-2-Aminoadipate 6-semialdehyde. N6-(L-1,3-Dicarboxypropyl)-L-lysine + NAD+ + H2O <=> L-Glutamate + L-2-Aminoadipate 6-semialdehyde + NADH + H+ (R02313, EC 1.5.1.9). Catalysed by alpha-aminoadipic semialdehyde synthase: AASS.
Step 3: L-2-Aminoadipate 6-semialdehyde => L-2-Aminoadipate. L-2-Aminoadipate 6-semialdehyde + NAD+ + H2O <=> L-2-Aminoadipate + NADH + H+ (R03102, EC 1.2.1.31). Catalysed by aldehyde dehydrogenase family 7 member A1: 118892669, ALDH7A1 (118893577). Alternatively: L-2-Aminoadipate 6-semialdehyde + NADP+ + H2O <=> L-2-Aminoadipate + NADPH + H+ (R03103, EC 1.2.1.31). Catalysed by aldehyde dehydrogenase family 7 member A1: 118892669, ALDH7A1.
Step 4: L-2-Aminoadipate <=> 2-Oxoadipate. L-2-Aminoadipate + 2-Oxoglutarate <=> 2-Oxoadipate + L-Glutamate (R01939, EC 2.6.1.39). Catalysed by kynurenine/2-aminoadipate aminotransferase: 118896587, AADAT (118896589).
Step 5: 2-Oxoadipate + Enzyme N6-(lipoyl)lysine => [Dihydrolipoyllysine-residue succinyltransferase] S-glutaryldihydrolipoyllysine. 2-Oxoadipate + Enzyme N6-(lipoyl)lysine <=> [Dihydrolipoyllysine-residue succinyltransferase] S-glutaryldihydrolipoyllysine + CO2 (R01940, EC 1.2.4.-). Catalysed by 2-oxoadipate dehydrogenase E1 component: DHTKD1 (118890593). Alternatively: 2-Oxoadipate + Thiamin diphosphate <=> 4-Carboxy-1-hydroxybutyryl-ThPP + CO2 (R13166, EC 1.2.4.-). Catalysed by 2-oxoadipate dehydrogenase E1 component: DHTKD1. Then: 4-Carboxy-1-hydroxybutyryl-ThPP + Enzyme N6-(lipoyl)lysine <=> [Dihydrolipoyllysine-residue succinyltransferase] S-glutaryldihydrolipoyllysine + Thiamin diphosphate (R13167, EC 1.2.4.-). Catalysed by 2-oxoadipate dehydrogenase E1 component: DHTKD1.
Step 6: [Dihydrolipoyllysine-residue succinyltransferase] S-glutaryldihydrolipoyllysine => Glutaryl-CoA. Glutaryl-CoA + Enzyme N6-(dihydrolipoyl)lysine <=> CoA + [Dihydrolipoyllysine-residue succinyltransferase] S-glutaryldihydrolipoyllysine (R02571, EC 2.3.1.61). Catalysed by 2-oxoglutarate dehydrogenase E2 component (dihydrolipoamide succinyltransferase): DLST (118890081).
Alternative to steps 5-6: 2-Oxoadipate => Glutaryl-CoA. 2-Oxoadipate + CoA + NAD+ <=> Glutaryl-CoA + CO2 + NADH + H+ (R01933, EC 1.2.1.-). Catalysed by dihydrolipoyl dehydrogenase: 118898130, DLD (118900721); 2-oxoglutarate dehydrogenase E2 component (dihydrolipoamide succinyltransferase): DLST; 2-oxoadipate dehydrogenase E1 component: DHTKD1.
Step 7: New starting compound: Enzyme N6-(dihydrolipoyl)lysine => Enzyme N6-(lipoyl)lysine. Enzyme N6-(dihydrolipoyl)lysine + NAD+ <=> Enzyme N6-(lipoyl)lysine + NADH + H+ (R07618, EC 1.8.1.4). Catalysed by dihydrolipoyl dehydrogenase: 118898130, DLD.
Step 8: From the product of step 6: Glutaryl-CoA => Crotonoyl-CoA. Glutaryl-CoA + Electron-transferring flavoprotein <=> Crotonoyl-CoA + Reduced electron-transferring flavoprotein + CO2 (R02488, EC 1.3.8.6). Catalysed by glutaryl-CoA dehydrogenase: GCDH (118892013).
Step 9: Crotonoyl-CoA => (S)-3-Hydroxybutanoyl-CoA. (S)-3-Hydroxybutanoyl-CoA <=> Crotonoyl-CoA + H2O (R03026, EC 4.2.1.17). Catalysed by enoyl-CoA hydratase: ECHS1 (118882574); enoyl-CoA hydratase / 3-hydroxyacyl-CoA dehydrogenase / 3,2-trans-enoyl-CoA isomerase: EHHADH (118894255); enoyl-CoA hydratase / long-chain 3-hydroxyacyl-CoA dehydrogenase: HADHA (118906028).
Step 10: (S)-3-Hydroxybutanoyl-CoA <=> Acetoacetyl-CoA. (S)-3-Hydroxybutanoyl-CoA + NAD+ <=> Acetoacetyl-CoA + NADH + H+ (R01975, EC 1.1.1.35). Catalysed by 3-hydroxyacyl-CoA dehydrogenase: HADH (118896052); enoyl-CoA hydratase / 3-hydroxyacyl-CoA dehydrogenase / 3,2-trans-enoyl-CoA isomerase: EHHADH.

Further reactions
Acetoacetyl-CoA => Acetyl-CoA. 2 Acetyl-CoA <=> CoA + Acetoacetyl-CoA (R00238, EC 2.3.1.9). Catalysed by acetyl-CoA C-acetyltransferase: ACAT1 (118899203), ACAT2 (118905047).
L-Pipecolate => (S)-2,3,4,5-Tetrahydropyridine-2-carboxylate. L-Pipecolate + Oxygen <=> (S)-2,3,4,5-Tetrahydropyridine-2-carboxylate + Hydrogen peroxide (R02204, EC 1.5.3.7). Catalysed by sarcosine oxidase / L-pipecolate oxidase: PIPOX (118887340).
Protein lysine => Procollagen 5-hydroxy-L-lysine. Protein lysine + 2-Oxoglutarate + Oxygen <=> Procollagen 5-hydroxy-L-lysine + Succinate + CO2 (R03376, EC 1.14.11.4). Catalysed by procollagen-lysine,2-oxoglutarate 5-dioxygenase 1: PLOD1 (118902717); procollagen-lysine,2-oxoglutarate 5-dioxygenase 2: PLOD2 (118894232); lysyl hydroxylase/galactosyltransferase/glucosyltransferase: PLOD3 (118881352).
Procollagen 5-hydroxy-L-lysine => 5-(D-Galactosyloxy)-L-lysine-procollagen. UDP-alpha-D-galactose + Procollagen 5-hydroxy-L-lysine <=> UDP + 5-(D-Galactosyloxy)-L-lysine-procollagen (R03380, EC 2.4.1.50). Catalysed by collagen beta-1,O-galactosyltransferase: COLGALT2 (118884192), COLGALT1 (118892896); lysyl hydroxylase/galactosyltransferase/glucosyltransferase: PLOD3.
L-Hydroxylysine => 5-Phosphooxy-L-lysine. GTP + L-Hydroxylysine <=> GDP + 5-Phosphooxy-L-lysine (R03378, EC 2.7.1.81). Catalysed by hydroxylysine kinase: HYKK (118890775).
5-Phosphooxy-L-lysine => L-2-Aminoadipate 6-semialdehyde. 5-Phosphooxy-L-lysine + H2O <=> L-2-Aminoadipate 6-semialdehyde + Ammonia + Orthophosphate (R10270, EC 4.2.3.134). Catalysed by 5-phosphonooxy-L-lysine phospho-lyase: PHYKPL (118891867).
Protein lysine => Protein N6-methyl-L-lysine. Protein lysine + S-Adenosyl-L-methionine <=> Protein N6-methyl-L-lysine + S-Adenosyl-L-homocysteine (R03875, EC 2.1.1.354, 2.1.1.355, 2.1.1.356, 2.1.1.357, 2.1.1.359, 2.1.1.360, 2.1.1.361, 2.1.1.364, 2.1.1.367, 2.1.1.370, 2.1.1.371, 2.1.1.60). Catalysed by [histone H3]-lysine9 N-methyltransferase (ecotropic virus integration site 1 protein): MECOM (118894722); [histone H3]-lysine4 N-trimethyltransferase ASH1L: ASH1L (118883966); [histone H3]-lysine4 N-trimethyltransferase MLL1: KMT2A (118899217); [histone H3]-lysine4 N-trimethyltransferase MLL2: KMT2D (118902460); [histone H3]-lysine4 N-trimethyltransferase MLL3: KMT2C (118900623); [histone H3]-lysine4 N-trimethyltransferase MLL5: KMT2E (118900473); [histone H3]-lysine9 N-trimethyltransferase SUV39H: SUV39H1 (118889064), SUV39H2 (118889791); [histone H3]-lysine9 N-trimethyltransferase EHMT: EHMT1 (118896565), EHMT2 (118903147); [histone H3]-lysine4 N-trimethyltransferase SETD1: SETD1B (118879821), SETD1A (118881222); [histone H3]-lysine36 N-trimethyltransferase: SETD2 (118903175); [histone H3]-lysine36 N-dimethyltransferase NSD2: NSD2 (118896178); [histone H3]-lysine4 N-dimethyltransferase / [histone H3]-lysine27 N-dimethyltransferase: NSD3 (118887838); [histone H3]-lysine4/36 N-trimethyltransferase SMYD: SMYD3 (118882757), SMYD2 (118899346), SMYD1 (118906407); [histone H3]-lysine79 N-trimethyltransferase: DOT1L (118893214); [histone H4]-lysine20 N-methyltransferase SETD8: KMT5A (118879863); [histone H3]-lysine27 N-trimethyltransferase EZH2: EZH2 (118900748); [histone H3]-lysine4 N-methyltransferase: SETD7 (118895399); [histone H3]-lysine9 N-trimethyltransferase PRDM2: PRDM2 (118889640); [histone H3]-lysine36 N-dimethyltransferase SETMAR: 118904491; [histone H3]-lysine4 N-trimethyltransferase MLL4: KMT2B (118884797); [histone H3]-lysine36 N-dimethyltransferase NSD1: NSD1 (118892559); [histone H3]-lysine27 N-trimethyltransferase EZH1: EZH1 (118886863); [histone H3]-lysine9 N-trimethyltransferase SETDB2: SETDB2 (118884029); calmodulin-lysine N-methyltransferase: CAMKMT (118906399); [histone H4]-lysine20 N-methyltransferase PRDM6: PRDM6 (118892895); [histone H3]-lysine4 N-trimethyltransferase PRDM7/9: PRDM7 (118884650); [histone H3]-lysine9 N-methyltransferase: PRDM16 (118881325).
Protein N6-methyl-L-lysine => Protein N6,N6-dimethyl-L-lysine. S-Adenosyl-L-methionine + Protein N6-methyl-L-lysine <=> S-Adenosyl-L-homocysteine + Protein N6,N6-dimethyl-L-lysine (R04866, EC 2.1.1.354, 2.1.1.355, 2.1.1.356, 2.1.1.357, 2.1.1.359, 2.1.1.360, 2.1.1.362, 2.1.1.370, 2.1.1.371, 2.1.1.60). Catalysed by [histone H3]-lysine4 N-trimethyltransferase ASH1L: ASH1L; [histone H3]-lysine4 N-trimethyltransferase MLL1: KMT2A; [histone H3]-lysine4 N-trimethyltransferase MLL2: KMT2D; [histone H3]-lysine4 N-trimethyltransferase MLL3: KMT2C; [histone H3]-lysine4 N-trimethyltransferase MLL5: KMT2E; [histone H3]-lysine9 N-trimethyltransferase SUV39H: SUV39H1, SUV39H2; [histone H3]-lysine9 N-trimethyltransferase EHMT: EHMT1, EHMT2; [histone H3]-lysine4 N-trimethyltransferase SETD1: SETD1B, SETD1A; [histone H3]-lysine36 N-trimethyltransferase: SETD2; [histone H3]-lysine36 N-dimethyltransferase NSD2: NSD2; [histone H3]-lysine4 N-dimethyltransferase / [histone H3]-lysine27 N-dimethyltransferase: NSD3; [histone H3]-lysine4/36 N-trimethyltransferase SMYD: SMYD3, SMYD2, SMYD1; [histone H3]-lysine79 N-trimethyltransferase: DOT1L; [histone H4]-N-methyl-L-lysine20 N-methyltransferase: KMT5C (118885682), KMT5B (118899257); [histone H3]-lysine27 N-trimethyltransferase EZH2: EZH2; [histone H3]-lysine9 N-trimethyltransferase PRDM2: PRDM2; [histone H3]-lysine36 N-dimethyltransferase SETMAR: 118904491; [histone H3]-lysine4 N-trimethyltransferase MLL4: KMT2B; [histone H3]-lysine36 N-dimethyltransferase NSD1: NSD1; [histone H3]-lysine27 N-trimethyltransferase EZH1: EZH1; [histone H3]-lysine9 N-trimethyltransferase SETDB2: SETDB2; calmodulin-lysine N-methyltransferase: CAMKMT; [histone H3]-lysine4 N-trimethyltransferase PRDM7/9: PRDM7.
Protein N6,N6-dimethyl-L-lysine => Protein N6,N6,N6-trimethyl-L-lysine. S-Adenosyl-L-methionine + Protein N6,N6-dimethyl-L-lysine <=> S-Adenosyl-L-homocysteine + Protein N6,N6,N6-trimethyl-L-lysine (R04867, EC 2.1.1.354, 2.1.1.355, 2.1.1.356, 2.1.1.359, 2.1.1.360, 2.1.1.366, 2.1.1.60). Catalysed by [histone H3]-lysine4 N-trimethyltransferase ASH1L: ASH1L; [histone H3]-lysine4 N-trimethyltransferase MLL1: KMT2A; [histone H3]-lysine4 N-trimethyltransferase MLL2: KMT2D; [histone H3]-lysine4 N-trimethyltransferase MLL3: KMT2C; [histone H3]-lysine4 N-trimethyltransferase MLL5: KMT2E; [histone H3]-lysine9 N-trimethyltransferase SUV39H: SUV39H1, SUV39H2; [histone H3]-lysine9 N-trimethyltransferase EHMT: EHMT1, EHMT2; [histone H3]-N6,N6-dimethyl-lysine9 N-methyltransferase: SETDB1 (118897508); [histone H3]-lysine4 N-trimethyltransferase SETD1: SETD1B, SETD1A; [histone H3]-lysine36 N-trimethyltransferase: SETD2; [histone H3]-lysine36 N-dimethyltransferase NSD2: NSD2; [histone H3]-lysine4 N-dimethyltransferase / [histone H3]-lysine27 N-dimethyltransferase: NSD3; [histone H3]-lysine4/36 N-trimethyltransferase SMYD: SMYD3, SMYD2, SMYD1; [histone H3]-lysine79 N-trimethyltransferase: DOT1L; [histone H3]-lysine27 N-trimethyltransferase EZH2: EZH2; [histone H3]-lysine9 N-trimethyltransferase PRDM2: PRDM2; [histone H3]-lysine4 N-trimethyltransferase MLL4: KMT2B; [histone H3]-lysine36 N-dimethyltransferase NSD1: NSD1; [histone H3]-lysine27 N-trimethyltransferase EZH1: EZH1; [histone H3]-lysine9 N-trimethyltransferase SETDB2: SETDB2; calmodulin-lysine N-methyltransferase: CAMKMT; [histone H3]-lysine4 N-trimethyltransferase PRDM7/9: PRDM7.
N6,N6,N6-Trimethyl-L-lysine => (3S)-3-Hydroxy-N6,N6,N6-trimethyl-L-lysine. N6,N6,N6-Trimethyl-L-lysine + 2-Oxoglutarate + Oxygen <=> (3S)-3-Hydroxy-N6,N6,N6-trimethyl-L-lysine + Succinate + CO2 (R03451, EC 1.14.11.8). Catalysed by trimethyllysine dioxygenase: TMLHE (118889080).
4-Trimethylammoniobutanal => 4-Trimethylammoniobutanoate. 4-Trimethylammoniobutanal + NAD+ + H2O <=> 4-Trimethylammoniobutanoate + NADH + H+ (R03283, EC 1.2.1.3, 1.2.1.47). Catalysed by aldehyde dehydrogenase (NAD+): ALDH2 (118880258), ALDH3A2 (118886085), ALDH1B1 (118896338); aldehyde dehydrogenase family 9 member A1: ALDH9A1 (118899147); aldehyde dehydrogenase family 7 member A1: 118892669, ALDH7A1.
4-Trimethylammoniobutanoate => Carnitine. 4-Trimethylammoniobutanoate + 2-Oxoglutarate + Oxygen <=> Carnitine + Succinate + CO2 (R02397, EC 1.14.11.1). Catalysed by gamma-butyrobetaine dioxygenase: BBOX1 (118899362).

Modules complete in this genome
Lysine degradation, lysine => saccharopine => acetoacetyl-CoA (M00032)
